Cell cycle organisation > mitosis and meiosis > metaphase to anaphase transition > Anaphase-Promoting Complex/Cyclosome (APC/C)-dependent ubiquitination > APC/C E3 ubiquitin protein ligase complex > arc lamp subcomplex > component APC3
Beta vulgaris, MapMan bin assignment (PLAZA 5.0)

Identifier: 13.3.3.1.1.2.1
Parent bin: Cell cycle organisation > mitosis and meiosis > metaphase to anaphase transition > Anaphase-Promoting Complex/Cyclosome (APC/C)-dependent ubiquitination > APC/C E3 ubiquitin protein ligase complex > arc lamp subcomplex

Genes assigned to this bin (2):
- EL10Ac5g11341
- EL10Ac8g18344
